One subsystem of 1944635.3 (emmamglass/ProbioticsAndWomensHealth), a genome-scale metabolic model of Sutterella seckii: 20 reactions and 2 genes.
The model file names no subsystems; reactions are grouped by the subsystem or pathway that their identifiers have in BiGG, VMH, KEGG or MetaCyc, so a group may be only a fragment of its pathway.
Identifiers like abut:Ami103574_05030 are KEGG genes, often of other species, which seem to stand in for this genome's matching genes.

1. Trichloroethanol:NAD+ oxidoreductase, EC 1.1.1.1
   Chloral hydrate + NADH + H+ ⇌ Trichloroethanol + H2O + NAD  (cytosol)
   Genes: abut:Ami103574_05030

2. glutathione-S-transferase, EC 2.5.1.18
   2,3-Epoxyaflatoxin B1 + GSH ⇌ Aflatoxin B1exo-8,9-epoxide-GSH  (cytosol)
   Genes: gei:GEI7407_3448

3. 1,1-Dichloroethylene-Epoxide:Glutathione S-(Chloroepoxyethyl)Transferase [2-(S-Glutathionyl)Acetyl-Chloride-Forming], EC 2.5.1.18
   2,2-Dichlorooxirane + GSH ⇌ 2-(S-Glutathionyl)acetyl chloride + H+ + Cl-  (cytosol)
   Genes: gei:GEI7407_3448

4. Trichloroethene:Glutathione S-(1,2-Dichlorovinyl)Transferase, EC 2.5.1.18
   TCE + GSH ⇌ DCVG + H+ + Cl-  (cytosol)
   Genes: gei:GEI7407_3448

5. 2-(S-Glutathionyl)Acetyl-Chloride:Glutathione 2-(S-Glutathionyl)Acetyltransferase, EC 2.5.1.18
   GSH + 2-(S-Glutathionyl)acetyl chloride ⇌ 2-(S-Glutathionyl)acetyl glutathione + H+ + Cl-  (cytosol)
   Genes: gei:GEI7407_3448

6. Chloroacetyl-Chloride:Glutathione S-Chloroacetyltransferase, EC 2.5.1.18
   Chloroacetyl chloride + GSH ⇌ S-(2-Chloroacetyl)glutathione + H+ + Cl-  (cytosol)
   Genes: gei:GEI7407_3448

7. 1-Nitro-5-Hydroxy-6-Glutathionyl-5,6-Dihydronaphthalene Glutathione-Lyase (Epoxide-Forming), EC 2.5.1.18
   1-Nitronaphthalene-5,6-oxide + GSH ⇌ 1-Nitro-5-hydroxy-6-glutathionyl-5,6-dihydronaphthalene  (cytosol)
   Genes: gei:GEI7407_3448

8. 1-Nitro-7-Hydroxy-8-Glutathionyl-7,8-Dihydronaphthalene Glutathione-Lyase (Epoxide-Forming), EC 2.5.1.18
   1-Nitronaphthalene-7,8-oxide + GSH ⇌ 1-Nitro-7-hydroxy-8-glutathionyl-7,8-dihydronaphthalene  (cytosol)
   Genes: gei:GEI7407_3448

9. 2,3-Dihydro-2-S-Glutathionyl-3-Hydroxy Bromobenzene Glutathione-Lyase (Epoxide-Forming), EC 2.5.1.18
   Bromobenzene-2,3-oxide + GSH ⇌ 2,3-Dihydro-2-S-glutathionyl-3-hydroxy bromobenzene  (cytosol)
   Genes: gei:GEI7407_3448

10. 7,8-dihydro-7-hydroxy-8-S-glutathionyl-benzo[a]pyrene hydrolase, EC 2.5.1.18
   Benzo[a]pyrene-cis-7,8-dihydrodiol + GSH ⇌ 7,8-Dihydro-7-hydroxy-8-S-glutathionyl-benzo[a]pyrene + H2O  (cytosol)
   Genes: gei:GEI7407_3448

11. (1S)-Hydroxy-(2S)-Glutathionyl-1,2-Dihydronaphthalene Glutathione-Lyase (Epoxide-Forming), EC 2.5.1.18
   (1S,2R)-Naphthalene epoxide + GSH ⇌ (1S)-Hydroxy-(2S)-glutathionyl-1,2-dihydronaphthalene  (cytosol)
   Genes: gei:GEI7407_3448

12. S-(2,2-Dichloro-1-Hydroxy)Ethyl-Glutathione 2,2-Dichloroacetaldehyde-Lyase (Glutathione-Forming), EC 2.5.1.18
   2,2-Dichloroacetaldehyde + GSH ⇌ S-(2,2-Dichloro-1-hydroxy)ethyl glutathione  (cytosol)
   Genes: gei:GEI7407_3448

13. 4,5-Dihydro-4-Hydroxy-5-S-Glutathionyl-Benzo[A]Pyrene Glutathione-Lyase (Epoxide-Forming), EC 2.5.1.18
   Benzo[a]pyrene-4,5-oxide + GSH ⇌ 4,5-Dihydro-4-hydroxy-5-S-glutathionyl-benzo[a]pyrene  (cytosol)
   Genes: gei:GEI7407_3448

14. 2-Bromoacetaldehyde:Glutathione S-(Formylmethyl)Transferase, EC 2.5.1.18
   2-Bromoacetaldehyde + GSH ⇌ HBr + S-(Formylmethyl)glutathione + H+  (cytosol)
   Genes: gei:GEI7407_3448

15. 1,2-Dibromoethane:Glutathione Ethylenetransferase, EC 2.5.1.18
   1,2-Dibromoethane + GSH ⇌ Glutathione episulfonium ion + H+ + 2 HBr  (cytosol)
   Genes: gei:GEI7407_3448

16. (1R)-Glutathionyl-(2R)-Hydroxy-1,2-Dihydronaphthalene Glutathione-Lyase (Epoxide-Forming), EC 2.5.1.18
   GSH + (1S,2R)-Naphthalene epoxide ⇌ (1R)-Glutathionyl-(2R)-hydroxy-1,2-dihydronaphthalene  (cytosol)
   Genes: gei:GEI7407_3448

17. 3,4-Dihydro-3-Hydroxy-4-S-Glutathionyl Bromobenzene Glutathione-Lyase (Epoxide-Forming), EC 2.5.1.18
   Bromobenzene-3,4-oxide + GSH ⇌ 3,4-Dihydro-3-hydroxy-4-S-glutathionyl bromobenzene  (cytosol)
   Genes: gei:GEI7407_3448

18. 1-Nitro-5-Glutathionyl-6-Hydroxy-5,6-Dihydronaphthalene Glutathione-Lyase (Epoxide-Forming), EC 2.5.1.18
   GSH + 1-Nitronaphthalene-5,6-oxide ⇌ 1-Nitro-5-glutathionyl-6-hydroxy-5,6-dihydronaphthalene  (cytosol)
   Genes: gei:GEI7407_3448

19. (1R)-Hydroxy-(2R)-Glutathionyl-1,2-Dihydronaphthalene Glutathione-Lyase (Epoxide-Forming), EC 2.5.1.18
   (1R,2S)-Naphthalene epoxide + GSH ⇌ (1R)-Hydroxy-(2R)-glutathionyl-1,2-dihydronaphthalene  (cytosol)
   Genes: gei:GEI7407_3448

20. 1-Nitro-7-Glutathionyl-8-Hydroxy-7,8-Dihydronaphthalene Glutathione-Lyase (Epoxide-Forming), EC 2.5.1.18
   GSH + 1-Nitronaphthalene-7,8-oxide ⇌ 1-Nitro-7-glutathionyl-8-hydroxy-7,8-dihydronaphthalene  (cytosol)
   Genes: gei:GEI7407_3448

Genes: abut:Ami103574_05030, gei:GEI7407_3448

Subsystem: Metabolism of xenobiotics by cytochrome P450